# Solute transport > porins > outer membrane porin (OEP24)

Organism: Tarenaya hassleriana
Source: MapMan bin assignment (PLAZA 5.0)

Genes assigned to this bin (2):
- THA.LOC104814160
- THA.LOC104822842

Identifier: 24.4.4
Parent bin: Solute transport > porins
